Organism: Alteromonas hispanica. Proteins placed by automatic annotation (unreviewed entries).

Sub-pathway: 7,8-diaminononanoate from 8-amino-7-oxononanoate (SAM route)
Step 1 of 1: adenosylmethionine--8-amino-7-oxononanoate transaminase (EC 2.6.1.62). Genes: bioA (GTW09_05200, A0A6L9MS02)
  (8S)-8-amino-7-oxononanoate + S-adenosyl-L-methionine = S-adenosyl-4-methylsulfanyl-2-oxobutanoate + (7R,8S)-7,8-diammoniononanoate [RHEA:16861]

Sub-pathway: biotin from 7,8-diaminononanoate
Step 1 of 2: dethiobiotin synthase (EC 6.3.3.3). Genes: bioD (GTW09_05220, A0A6L9MS09)
  (7R,8S)-7,8-diammoniononanoate + CO2 + ATP = (4R,5S)-dethiobiotin + ADP + phosphate + 3 H(+) [RHEA:15805]
Step 2 of 2: biotin synthase (EC 2.8.1.6). Genes: bioB (GTW09_05205, A0A6L9MSI2)
  (4R,5S)-dethiobiotin + (sulfur carrier)-SH + 2 reduced [2Fe-2S]-[ferredoxin] + 2 S-adenosyl-L-methionine = (sulfur carrier)-H + biotin + 2 5'-deoxyadenosine + 2 L-methionine + 2 oxidized [2Fe-2S]-[ferredoxin] [RHEA:22060]

Not placed at a step:
Member: pimeloyl-[acyl-carrier protein] methyl ester esterase (EC 3.1.1.85). Genes: bioH (GTW09_07310, A0A6L9MT10)
  6-carboxyhexanoyl-[ACP] methyl ester + H2O = 6-carboxyhexanoyl-[ACP] + methanol + H(+) [RHEA:42700]

Pathway: biotin biosynthesis (cofactor biosynthesis) in Alteromonas hispanica.
